A KEGG organism pathway
Organism: Maridesulfovibrio hydrothermalis (Prokaryotes > Bacteria > Thermodesulfobacteriota > Maridesulfovibrio)
Projected from a reference pathway through KEGG orthologs, so not all of it need apply to this organism.

[Interactions and regulation (reference wiring, genes placed by orthology)]
luxS is linked to luxP via AI-2.
luxS is linked to R-THMF (relation type not given).

[Genes]
luxS (DESAM_20804): S-ribosylhomocysteine lyase [K07173; EC 4.4.1.21]
luxP (DESAM_21184): Autoinducer 2-binding periplasmic protein luxP [K10910]
trpE (DESAM_21553): Anthranilate synthase component 1 [K01657; EC 4.1.3.27]
pabA (DESAM_21554): 4-amino-4-deoxychorismate synthase; anthranilate synthase (subunit II) [K01658; EC 4.1.3.27]
GAD (DESAM_22313): Glutamate decarboxylase [K01580; EC 4.1.1.15]
trbB (DESAM_10307): putative conjugal transfer protein trbB [K20527; EC 7.4.2.8]
trbB (DESAM_21733): putative conjugal transfer protein trbB [K20527; EC 7.4.2.8]
DESAM_10310: Conjugal transfer protein trbB (fragment) [K20527; EC 7.4.2.8]
DESAM_10308: TrbC/VIRB2 family protein [K20528]
DESAM_21734: TrbC/VIRB2 family protein [K20528]
DESAM_21735: Conjugal transfer TrbD family protein [K20529]
trbE (DESAM_21736): Conjugal transfer protein trbE [K20530; EC 7.4.2.8]
DESAM_21739: P-type conjugative transfer protein TrbJ (fragment) [K20266]
DESAM_21741: P-type conjugative transfer protein TrbL [K07344]
DESAM_21742: Conjugal transfer protein [K20531]
DESAM_21743: P-type conjugative transfer protein TrbG [K20532]
DESAM_21755: Conjugation TrbI family protein [K20533]
DESAM_10109: Extracellular ligand-binding receptor [K01999]
DESAM_23150: Extracellular ligand-binding receptor [K01999]
DESAM_22141: Extracellular ligand-binding receptor [K01999]
DESAM_20537: Extracellular ligand-binding receptor [K01999]
DESAM_21275: Extracellular ligand-binding receptor [K01999]
DESAM_21344: Extracellular ligand-binding receptor [K01999]
DESAM_23065: Extracellular ligand-binding receptor [K01999]
DESAM_23069: Extracellular ligand-binding receptor [K01999]
livH (DESAM_10110): leucine/isoleucine/valine transporter subunit; membrane component of ABC superfamily [K01997]
DESAM_23151: Inner-membrane translocator [K01997]
DESAM_22143: Inner-membrane translocator [K01997]
livH (DESAM_20536): leucine/isoleucine/valine transporter subunit; membrane component of ABC superfamily [K01997]
livM (DESAM_10111): leucine/isoleucine/valine transporter subunit; membrane component of ABC superfamily [K01998]
DESAM_23152: Inner-membrane translocator [K01998]
livM (DESAM_20535): leucine/isoleucine/valine transporter subunit; membrane component of ABC superfamily [K01998]
DESAM_22142: Inner-membrane translocator [K01998]
livG (DESAM_10112): leucine/isoleucine/valine transporter subunit; ATP-binding component of ABC superfamily [K01995]
livG (DESAM_23153): leucine/isoleucine/valine transporter subunit; ATP-binding component of ABC superfamily [K01995]
DESAM_22145: ABC transporter related [K01995]
livG (DESAM_20538): leucine/isoleucine/valine transporter subunit; ATP-binding component of ABC superfamily [K01995]
livF (DESAM_10113): leucine/isoleucine/valine transporter subunit; ATP-binding component of ABC superfamily [K01996]
livF (DESAM_23154): leucine/isoleucine/valine transporter subunit; ATP-binding component of ABC superfamily [K01996]
livF (DESAM_20534): leucine/isoleucine/valine transporter subunit; ATP-binding component of ABC superfamily [K01996]
livF (DESAM_22140): leucine/isoleucine/valine transporter subunit; ATP-binding component of ABC superfamily [K01996]
DESAM_22845: Beta-lactamase domain protein [K13075; EC 3.1.1.81]
DESAM_21869: protein of unknown function [K20276]
lcfA (DESAM_20155): Long-chain-fatty-acid--CoA ligase [K01897; EC 6.2.1.3]
DESAM_22144: putative AMP-dependent synthetase and ligase [K01897; EC 6.2.1.3]
DESAM_20247: Riboflavin biosynthesis protein RibD [K11752; EC 3.5.4.26, 1.1.1.193]
DESAM_21073: conserved membrane protein of unknown function [K09936]
DESAM_21562: RND efflux system, outer membrane lipoprotein, NodT family [K18139]
DESAM_10192: Extracellular solute-binding protein family 5 [K02035]
DESAM_21606: Extracellular solute-binding protein family 5 [K02035]
DESAM_21425: Extracellular solute-binding protein family 5 [K02035]
appB (DESAM_20047): oligopeptide ABC transporter (permease) [K02033]
DESAM_21605: Binding-protein-dependent transport systems inner membrane component [K02033]
DESAM_21424: Binding-protein-dependent transport systems inner membrane component [K02033]
appC (DESAM_20048): oligopeptide ABC transporter (permease) [K02034]
DESAM_21604: Binding-protein-dependent transport systems inner membrane component [K02034]
DESAM_21423: Binding-protein-dependent transport systems inner membrane component [K02034]
oppD (DESAM_21997): oligopeptide ABC transporter (ATP-binding protein) [K02031]
dppD (DESAM_21603): dipeptide ABC transporter (ATP-binding protein) [K02031]
dppD (DESAM_21422): dipeptide ABC transporter (ATP-binding protein) [K02031]
appF (DESAM_21602): oligopeptide ABC transporter (ATP-binding protein) [K02032]
appF (DESAM_21996): oligopeptide ABC transporter (ATP-binding protein) [K02032]
yidC (DESAM_23087): Membrane protein insertase YidC [K03217]
DESAM_23009: Preprotein translocase, SecE subunit [K03073]
DESAM_22315: Preprotein translocase, SecG subunit [K03075]
secY (DESAM_22976): preprotein translocase subunit [K03076]
yajC (DESAM_22050): SecYEG protein translocase auxillary subunit [K03210]
secA (DESAM_20490): translocase binding subunit (ATPase) [K03070; EC 7.4.2.8]
DESAM_21808: Signal recognition particle-docking protein FtsY [K03110]
ffh (DESAM_20507): signal recognition particle-like (SRP) GTPase [K03106; EC 3.6.5.4]
DESAM_20412: Response regulator receiver protein [K02490]

[Compounds on the reference map, across all species]
Oxygen; Orthophosphate; Sulfate; Succinate semialdehyde; 4-Aminobutanoate; L-Noradrenaline; L-Adrenaline; L-Fucose; N-Butyryl-L-homoserine lactone; N-(3-Oxooctanoyl)homoserine lactone; N-Heptanoylhomoserine lactone; N-(3-Hydroxy-7-cis-tetradecenoyl)homoserine lactone; 2-Heptyl-3-hydroxy-quinolone; AI-2; 3',5'-Cyclic diGMP; CAI-1; N-Acyl-L-homoserine lactone; cis-11-Methyl-2-dodecenoic acid; 2-Heptyl-4(1H)-quinolone; N-(4-Coumaroyl)-L-homoserine lactone; (4S)-4-Hydroxy-5-phosphooxypentane-2,3-dione; N-(3-Hydroxybutanoyl)-L-homoserine lactone; N-Hexanoyl-L-homoserine lactone; N-(3-Oxohexanoyl)-L-homoserine lactone; N-Octanoyl-L-homoserine lactone; N-3-Hydroxyoctanoyl-L-homoserine lactone; N-3-Oxo-dodecanoyl-L-homoserine lactone; cis-2-Dodecenoic acid; AIP-1; CSP; CSP; Blp; SHP2; SHP3; cCF10; iCF10; cAD1; iAD1; ComX pheromone; PhrA pentapeptide; PhrC pentapeptide; PhrE pentapeptide; PhrF pentapeptide; PhrG pentapeptide; PhrH pentapeptide; PhrK pentapeptide; NprX peptide; PapR peptide; AIP-2; AIP-3; AIP-4; AgrD peptide; AgrD1 peptide; GBAP; R-THMF

Name of this pathway: Quorum sensing - Maridesulfovibrio hydrothermalis
KEGG pathway dhy02024
Class: Cellular Processes > Cellular community - prokaryotes

Quorum sensing (QS) is a regulatory system that allows bacteria to share information about cell density and adjust gene expression accordingly. All QS bacteria produce and release chemical signal molecules called autoinducers (AIs) that increase in concentration as a function of cell density. The most commonly studied AIs belong to one of the following three categories: acylated homoserine lactones, also referred to as AI-1, used by Gram-negative bacteria; peptide signals, used by Gram-positive bacteria; and AI-2, used by both Gram-negative and Gram-positive bacteria. QS can be divided into at least 4 steps: production of AIs by the bacterial cell; release of AIs, either actively or passively, into the surrounding environment; recognition of AIs by specific receptors; and leading to changes in gene regulation once they exceed a threshold concentration. The processes controlled by QS include virulence, competence, conjugation, antibiotic production, motility, sporulation, and biofilm formation.

[Related pathways]
Flagellar assembly
